Lipid metabolism > glycerolipid biosynthesis > triacylglycerol > acyl-CoA:diacylglycerol acyltransferase activities
Malus domestica, MapMan bin assignment (PLAZA 5.0)

Identifier: 5.2.3.1
Parent bin: Lipid metabolism > glycerolipid biosynthesis > triacylglycerol
Child terms with annotated genes: Lipid metabolism > glycerolipid biosynthesis > triacylglycerol > acyl-CoA:diacylglycerol acyltransferase activities > acyl-CoA:diacylglycerol acyltransferase (DGAT1) (2); Lipid metabolism > glycerolipid biosynthesis > triacylglycerol > acyl-CoA:diacylglycerol acyltransferase activities > acyl-CoA:diacylglycerol acyltransferase (DGAT2) (3); Lipid metabolism > glycerolipid biosynthesis > triacylglycerol > acyl-CoA:diacylglycerol acyltransferase activities > cytosolic acyl-CoA:diacylglycerol acyltransferase (DGAT3) (2)

Lipid metabolism > glycerolipid biosynthesis > triacylglycerol > acyl-CoA:diacylglycerol acyltransferase activities > acyl-CoA:diacylglycerol acyltransferase (DGAT1) (2):
- MD02G1082600
- MD15G1210700

Lipid metabolism > glycerolipid biosynthesis > triacylglycerol > acyl-CoA:diacylglycerol acyltransferase activities > acyl-CoA:diacylglycerol acyltransferase (DGAT2) (3):
- MD02G1107700
- MD02G1107800
- MD15G1227200

Lipid metabolism > glycerolipid biosynthesis > triacylglycerol > acyl-CoA:diacylglycerol acyltransferase activities > cytosolic acyl-CoA:diacylglycerol acyltransferase (DGAT3) (2):
MD16G1134300, MD13G1156700
